Folate transport and metabolism - Methanofollis aquaemaris
KEGG pathway maqe04981
Organism: Methanofollis aquaemaris (Prokaryotes > Archaea > Methanobacteriota > Methanofollis)
Projected from a reference pathway through KEGG orthologs, so not all of it need apply to this organism.
Class: Organismal Systems > Digestive system

Genes:
- RJ40_00510: 5-formyltetrahydrofolate cyclo-ligase [K01934; EC 6.3.3.2]
- RJ40_09470: serine hydroxymethyltransferase [K00600; EC 2.1.2.1]
